A KEGG organism pathway
Organism: Arthrobacter gengyunqii (Prokaryotes > Bacteria > Actinomycetota > Arthrobacter)
The steps and any description are KEGG's general ones. This genome's genes are matched to them by orthology.

Interactions and regulation (reference wiring, genes placed by orthology)
* The complex of fliN + MUG94_01975 [fliM] + fliG acts indirectly on the complex of MUG94_01965 [motA] + MUG94_01970 [motB].
* Maltose activates MUG94_02390 [malE].
* D-Ribose activates MUG94_01400 [rbsB] group (MUG94_01400 [rbsB], MUG94_03305 [rbsB], MUG94_04515 [rbsB], MUG94_15630 [rbsB]).

Genes
* MUG94_02390: maltose ABC transporter substrate-binding protein [K10108]
* MUG94_01400: substrate-binding domain-containing protein [K10439]
* MUG94_03305: substrate-binding domain-containing protein [K10439]
* MUG94_04515: substrate-binding domain-containing protein [K10439]
* MUG94_15630: substrate-binding domain-containing protein [K10439]
* fliG (MUG94_01920): flagellar motor switch protein FliG [K02410]
* MUG94_01975: flagellar motor switch protein FliM [K02416]
* fliN (MUG94_01980): flagellar motor switch protein FliN [K02417]
* MUG94_01965: MotA/TolQ/ExbB proton channel family protein [K02556]
* MUG94_01970: flagellar motor protein MotB [K02557]

Name of this pathway: Bacterial chemotaxis - Arthrobacter gengyunqii
KEGG pathway ageg02030
Class: Cellular Processes > Cell motility

Chemotaxis is the process by which cells sense chemical gradients in their environment and then move towards more favorable conditions. In chemotaxis, events at the receptors control autophosphorylation of the CheA histidine kinase, and the phosphohistidine is the substrate for the response regulator CheY, which catalyzes the transfer of the phosphoryl group to a conserved aspartate. The resulting CheY-P can interact with the switch mechanism in the motor. This interaction causes a change in behavior, such as in direction or speed of rotation of flagella.
